Polypeptide chain elongation in Mus caroli

Class: Protein biosynthesis. Proteins placed by automatic annotation (unreviewed entries).

Member: protein-synthesizing GTPase (EC 3.6.5.3). Genes: Gfm1 (A0A6P5PAU4)
  GTP + H2O = GDP + phosphate + H(+) [RHEA:19669]
